# Lipoic acid metabolism - Marinagarivorans cellulosilyticus
KEGG pathway marq00785
Organism: Marinagarivorans cellulosilyticus (Prokaryotes > Bacteria > other Gammaproteobacteria > Marinagarivorans)
Projected from a reference pathway through KEGG orthologs, so not all of it need apply to this organism.
Only part of this genome's gene assignments is listed here.
Class: Metabolism > Metabolism of cofactors and vitamins

[Pyruvate oxidation, pyruvate => acetyl-CoA (module M00307, complete in this genome)]
1) Pyruvate + Thiamin diphosphate => 2-(alpha-Hydroxyethyl)thiamine diphosphate. Pyruvate + Thiamin diphosphate <=> 2-(alpha-Hydroxyethyl)thiamine diphosphate + CO2 (R00014, EC 1.2.4.1). Catalysed by pyruvate dehydrogenase E1 component: MARGE09_P2058.
2) 2-(alpha-Hydroxyethyl)thiamine diphosphate + Enzyme N6-(lipoyl)lysine <=> [Dihydrolipoyllysine-residue acetyltransferase] S-acetyldihydrolipoyllysine + Thiamin diphosphate (R03270, EC 1.2.4.1). Catalysed by pyruvate dehydrogenase E1 component: MARGE09_P2058.
3) [Dihydrolipoyllysine-residue acetyltransferase] S-acetyldihydrolipoyllysine => Acetyl-CoA + Enzyme N6-(dihydrolipoyl)lysine. Acetyl-CoA + Enzyme N6-(dihydrolipoyl)lysine <=> CoA + [Dihydrolipoyllysine-residue acetyltransferase] S-acetyldihydrolipoyllysine (R02569, EC 2.3.1.12). Catalysed by pyruvate dehydrogenase E2 component (dihydrolipoyllysine-residue acetyltransferase): MARGE09_P2059.
  Alternative to steps 1-3: Pyruvate => Acetyl-CoA. Pyruvate + CoA + NAD+ <=> Acetyl-CoA + CO2 + NADH + H+ (R00209, EC 1.2.1.104). Catalysed by pyruvate dehydrogenase E1 component: MARGE09_P2058; dihydrolipoyl dehydrogenase: MARGE09_P2500; pyruvate dehydrogenase E2 component (dihydrolipoyllysine-residue acetyltransferase): MARGE09_P2059.
4) Enzyme N6-(dihydrolipoyl)lysine <=> Enzyme N6-(lipoyl)lysine. Enzyme N6-(dihydrolipoyl)lysine + NAD+ <=> Enzyme N6-(lipoyl)lysine + NADH + H+ (R07618, EC 1.8.1.4). Catalysed by dihydrolipoyl dehydrogenase: MARGE09_P2500.

[Lipoic acid biosynthesis, plants and bacteria, octanoyl-ACP => dihydrolipoyl-E2/H (module M00881, complete in this genome)]
1) Octanoyl-[acp] => [Lipoyl-carrier protein E2]-N6-octanoyl-L-lysine. Octanoyl-[acp] + Lipoyl-carrier protein E2 <=> [Lipoyl-carrier protein E2]-N6-octanoyl-L-lysine + Acyl-carrier protein (R12427, EC 2.3.1.181). Catalysed by lipoyl(octanoyl) transferase: MARGE09_P3035.
2) [Lipoyl-carrier protein E2]-N6-octanoyl-L-lysine => Enzyme N6-(dihydrolipoyl)lysine. [Lipoyl-carrier protein E2]-N6-octanoyl-L-lysine + [Fe-S] cluster scaffold protein carrying a [4Fe-4S]2+ cluster + 2 S-Adenosyl-L-methionine + 2 Reduced [2Fe-2S] ferredoxin + 8 H+ <=> Enzyme N6-(dihydrolipoyl)lysine + [Fe-S] cluster scaffold protein + 2 Hydrogen sulfide + 4 Fe2+ + 2 L-Methionine + 2 5'-Deoxyadenosine + 2 Oxidized [2Fe-2S] ferredoxin (R12423, EC 2.8.1.8). Catalysed by lipoyl synthase: MARGE09_P3034.
3) From the substrate of step 1: Octanoyl-[acp] => [Glycine cleavage system H]-N6-octanoyl-L-lysine. Octanoyl-[acp] + Glycine cleavage system H <=> [Glycine cleavage system H]-N6-octanoyl-L-lysine + Acyl-carrier protein (R12428, EC 2.3.1.181). Catalysed by lipoyl(octanoyl) transferase: MARGE09_P3035.
4) [Glycine cleavage system H]-N6-octanoyl-L-lysine => Dihydrolipoylprotein. [Glycine cleavage system H]-N6-octanoyl-L-lysine + [Fe-S] cluster scaffold protein carrying a [4Fe-4S]2+ cluster + 2 S-Adenosyl-L-methionine + 2 Reduced [2Fe-2S] ferredoxin + 8 H+ <=> Dihydrolipoylprotein + [Fe-S] cluster scaffold protein + 2 Hydrogen sulfide + 4 Fe2+ + 2 L-Methionine + 2 5'-Deoxyadenosine + 2 Oxidized [2Fe-2S] ferredoxin (R12424, EC 2.8.1.8). Catalysed by lipoyl synthase: MARGE09_P3034.

[Glycine cleavage system (module M00621, complete in this genome)]
1) Glycine + Lipoylprotein <=> [Protein]-S8-aminomethyldihydrolipoyllysine + CO2 (R03425, EC 1.4.4.2). Catalysed by glycine cleavage system P protein (glycine dehydrogenase): MARGE09_P2169.
2) [Protein]-S8-aminomethyldihydrolipoyllysine + Tetrahydrofolate <=> Dihydrolipoylprotein + 5,10-Methylenetetrahydrofolate + Ammonia (R04125, EC 2.1.2.10). Catalysed by glycine cleavage system T protein (aminomethyltransferase): MARGE09_P3936.
3) Dihydrolipoylprotein <=> Lipoylprotein. Dihydrolipoylprotein + NAD+ <=> Lipoylprotein + NADH + H+ (R03815, EC 1.8.1.4). Catalysed by dihydrolipoyl dehydrogenase: MARGE09_P2500.
4) From the substrate of step 2: Glycine + Tetrahydrofolate => Ammonia + 5,10-Methylenetetrahydrofolate. Glycine + Tetrahydrofolate + NAD+ <=> 5,10-Methylenetetrahydrofolate + Ammonia + CO2 + NADH + H+ (R01221, EC 1.4.1.27). Catalysed by glycine cleavage system P protein (glycine dehydrogenase): MARGE09_P2169; dihydrolipoyl dehydrogenase: MARGE09_P2500; glycine cleavage system T protein (aminomethyltransferase): MARGE09_P3936; glycine cleavage system H protein: MARGE09_P3935.

[Further reactions]
  2-Oxoglutarate + Thiamin diphosphate => 3-Carboxy-1-hydroxypropyl-ThPP. 2-Oxoglutarate + Thiamin diphosphate <=> 3-Carboxy-1-hydroxypropyl-ThPP + CO2 (R00621, EC 1.2.4.2). Catalysed by 2-oxoglutarate dehydrogenase E1 component: MARGE09_P2502.
  3-Carboxy-1-hydroxypropyl-ThPP + Enzyme N6-(lipoyl)lysine <=> [Dihydrolipoyllysine-residue succinyltransferase] S-succinyldihydrolipoyllysine + Thiamin diphosphate (R03316, EC 1.2.4.2). Catalysed by 2-oxoglutarate dehydrogenase E1 component: MARGE09_P2502.
  [Dihydrolipoyllysine-residue succinyltransferase] S-glutaryldihydrolipoyllysine => Enzyme N6-(dihydrolipoyl)lysine + Glutaryl-CoA. Glutaryl-CoA + Enzyme N6-(dihydrolipoyl)lysine <=> CoA + [Dihydrolipoyllysine-residue succinyltransferase] S-glutaryldihydrolipoyllysine (R02571, EC 2.3.1.61). Catalysed by 2-oxoglutarate dehydrogenase E2 component (dihydrolipoamide succinyltransferase): MARGE09_P2501.
  [Dihydrolipoyllysine-residue succinyltransferase] S-succinyldihydrolipoyllysine => Succinyl-CoA + Enzyme N6-(dihydrolipoyl)lysine. Succinyl-CoA + Enzyme N6-(dihydrolipoyl)lysine <=> CoA + [Dihydrolipoyllysine-residue succinyltransferase] S-succinyldihydrolipoyllysine (R02570, EC 2.3.1.61). Catalysed by 2-oxoglutarate dehydrogenase E2 component (dihydrolipoamide succinyltransferase): MARGE09_P2501.

[Modules complete in this genome]
  Glycine cleavage system (M00621)
  Pyruvate oxidation, pyruvate => acetyl-CoA (M00307)
  Lipoic acid biosynthesis, plants and bacteria, octanoyl-ACP => dihydrolipoyl-E2/H (M00881)
